A KEGG organism pathway
Organism: Gemella haemolysans (Prokaryotes > Bacteria > Bacilli > Gemella)
Derived from the reference map by orthology, which does not show that the pathway is active here.
Only part of this genome's gene assignments is listed here.

Reaction sequence 1 (genes listed for only part of it):
Step 1: D-Glucose 1-phosphate => UDP-glucose. UTP + D-Glucose 1-phosphate <=> Diphosphate + UDP-glucose (R00289, EC 2.7.7.9). Catalysed by UTP--glucose-1-phosphate uridylyltransferase: gtaB_2 (NCTC10459_00119).
Step 2: UDP-glucose => Amylose. Reaction R00292.
Step 3: From the substrate of step 1: D-Glucose 1-phosphate => ADP-glucose. ATP + D-Glucose 1-phosphate <=> Diphosphate + ADP-glucose (R00948, EC 2.7.7.27). Catalysed by glucose-1-phosphate adenylyltransferase: glgC_1 (NCTC10459_01078), glgC_2 (NCTC10459_01079).
Step 4: ADP-glucose => Amylose. ADP-glucose + Amylose <=> ADP + Amylose (R02421, EC 2.4.1.21). Catalysed by starch synthase: glgA (NCTC10459_01077).
Step 5: Amylose <=> Starch (R02110, EC 2.4.1.18). Catalysed by 1,4-alpha-glucan branching enzyme: glgB (NCTC10459_01080).

Reaction sequence 2:
Step 1: Starch => D-Glucose 1-phosphate. Starch + Orthophosphate <=> Amylose + D-Glucose 1-phosphate (R02111, EC 2.4.1.1). Catalysed by glycogen phosphorylase: malP_1 (NCTC10459_01076), malP_2 (NCTC10459_01336); 4-alpha-glucanotransferase: malQ (NCTC10459_01337).
Step 2: D-Glucose 1-phosphate <=> D-Glucose 6-phosphate (R08639, EC 5.4.2.2). Catalysed by phosphoglucomutase: pgcA (NCTC10459_00516).

Further reactions:
- D-Glucose 6-phosphate <=> D-Fructose 6-phosphate (R00771, EC 5.3.1.9). Catalysed by glucose-6-phosphate isomerase: pgi (NCTC10459_01339).
- alpha,alpha-Trehalose => alpha,alpha'-Trehalose 6-phosphate. alpha,alpha-Trehalose + Protein N(pi)-phospho-L-histidine <=> alpha,alpha'-Trehalose 6-phosphate + Protein histidine (R02780, EC 2.7.1.201). Catalysed by sugar PTS system EIIA component: crr (NCTC10459_01170).
- Starch <=> Dextrin + Maltose (R02112, EC 3.2.1.133). Catalysed by cyclomaltodextrinase / maltogenic alpha-amylase / neopullulanase: apu (NCTC10459_01081).
- Maltose => Maltose 6'-phosphate. Protein N(pi)-phospho-L-histidine + Maltose <=> Protein histidine + Maltose 6'-phosphate (R04111, EC 2.7.1.208). Catalysed by alpha-glucoside PTS system EIICB component: ptsG (NCTC10459_01334); sugar PTS system EIIA component: crr; maltose/glucose PTS system EIICB component: glcB (NCTC10459_01574).
- Maltose 6'-phosphate => Maltose. Maltose 6'-phosphate + H2O <=> Maltose + Orthophosphate (R10486, EC 3.1.3.90). Catalysed by maltose 6'-phosphate phosphatase: NCTC10459_01335.
- Maltose => D-Glucose + Amylose. Amylose + n D-Glucose <=> n Maltose (R05196, EC 2.4.1.25). Catalysed by 4-alpha-glucanotransferase: malQ.
- Cyclomaltodextrin => Maltodextrin. Cyclomaltodextrin + H2O <=> Maltodextrin (R03122, EC 3.2.1.54). Catalysed by cyclomaltodextrinase / maltogenic alpha-amylase / neopullulanase: apu.
- Maltodextrin => Maltose. Maltodextrin + H2O <=> Maltose (R11262, EC 3.2.1.133). Catalysed by cyclomaltodextrinase / maltogenic alpha-amylase / neopullulanase: apu.
- Sucrose => D-Glucose + D-Fructose. Sucrose + H2O <=> D-Fructose + D-Glucose (R00801, EC 3.2.1.26). Catalysed by beta-fructofuranosidase: scrB (NCTC10459_00392).
- D-Fructose => D-Fructose 6-phosphate. ATP + D-Fructose <=> ADP + D-Fructose 6-phosphate (R00760, EC 2.7.1.4). Catalysed by fructokinase: ydjH (NCTC10459_00393).
- Sucrose 6-phosphate => D-Fructose + D-Glucose 6-phosphate. Sucrose 6-phosphate + H2O <=> D-Fructose + D-Glucose 6-phosphate (R03921, EC 3.2.1.26). Catalysed by beta-fructofuranosidase: scrB.

Name of this pathway: Starch and sucrose metabolism - Gemella haemolysans
KEGG pathway gha00500
Class: Metabolism > Carbohydrate metabolism

Modules complete in this genome:
- Glycogen biosynthesis, glucose-1P => glycogen/starch (M00854)
